1,4-dihydroxy-2-naphthoate biosynthesis in Prevotella dentalis DSM 3688

Class: Quinol/quinone metabolism. Proteins placed by automatic annotation (unreviewed entries).

Sub-pathway: 1,4-dihydroxy-2-naphthoate from chorismate
Step 2 of 7: 2-succinyl-5-enolpyruvyl-6-hydroxy-3-cyclohexene-1-carboxylic-acid synthase (EC 2.2.1.9). Genes: menD (Prede_1588, F9D4I7)
  isochorismate + 2-oxoglutarate + H(+) = 5-enolpyruvoyl-6-hydroxy-2-succinyl-cyclohex-3-ene-1-carboxylate + CO2 [RHEA:25593]
Step 6 of 7: 1,4-dihydroxy-2-naphthoyl-CoA synthase (EC 4.1.3.36). Genes: menB (Prede_1589, F9D4I8)
  2-succinylbenzoyl-CoA + H(+) = 1,4-dihydroxy-2-naphthoyl-CoA + H2O [RHEA:26562]
